Organism: Pontibacter korlensis X14-1T, genome GCF_000973725.1 (Bacteroidota); 5 of 5 orthologous groups of one pathway present.

- GcvP1, Glycine cleavage system protein P (pyridoxal-binding), N-terminal domain (COG0403; EC 1.4.4.2): PKOR_RS07520 (WP_046310018.1, 972 aa)
  N(6)-[(R)-lipoyl]-L-lysyl-[glycine-cleavage complex H protein] + glycine + H(+) = N(6)-[(R)-S(8)-aminomethyldihydrolipoyl]-L-lysyl-[glycine-cleavage complex H protein] + CO2
- GcvP2, Glycine cleavage system protein P (pyridoxal-binding), C-terminal domain (COG1003; EC 1.4.4.2): PKOR_RS07520 (WP_046310018.1, 972 aa)
  N(6)-[(R)-lipoyl]-L-lysyl-[glycine-cleavage complex H protein] + glycine + H(+) = N(6)-[(R)-S(8)-aminomethyldihydrolipoyl]-L-lysyl-[glycine-cleavage complex H protein] + CO2
- GcvT, Glycine cleavage system protein T (aminomethyltransferase) (COG0404; EC 2.1.2.10): PKOR_RS10085 (WP_046310506.1, 362 aa)
  N(6)-[(R)-S(8)-aminomethyldihydrolipoyl]-L-lysyl-[protein] + (6S)-5,6,7,8-tetrahydrofolate = N(6)-[(R)-dihydrolipoyl]-L-lysyl-[protein] + (6R)-5,10-methylene-5,6,7,8-tetrahydrofolate + NH4(+)
- GcvH, Glycine cleavage system protein H (lipoate-binding) (COG0509): PKOR_RS03945 (WP_046309246.1, 126 aa)
- Lpd, Dihydrolipoyl dehydrogenase (COG1249; EC 1.8.1.4): PKOR_RS07605 (WP_046310029.1, 467 aa), PKOR_RS12515 (WP_046311152.1, 464 aa), PKOR_RS22575 (WP_046313669.1, 471 aa)
  N(6)-[(R)-dihydrolipoyl]-L-lysyl-[protein] + NAD(+) = N(6)-[(R)-lipoyl]-L-lysyl-[protein] + NADH + H(+)

Pathway or system: Glycine cleavage.
